# Butanoate metabolism - Aerococcus urinaehominis
KEGG pathway auh00650
Organism: Aerococcus urinaehominis (Prokaryotes > Bacteria > Bacilli > Aerococcus)
The steps and any description are KEGG's general ones. This genome's genes are matched to them by orthology.
Class: Metabolism > Carbohydrate metabolism

[Reactions]
  Acetoacetyl-CoA + Acetyl-CoA => (S)-3-Hydroxy-3-methylglutaryl-CoA. (S)-3-Hydroxy-3-methylglutaryl-CoA + CoA <=> Acetyl-CoA + H2O + Acetoacetyl-CoA (R01978, EC 2.3.3.10). Catalysed by hydroxymethylglutaryl-CoA synthase: AWM75_03015.
  Acetoacetate <=> (R)-3-Hydroxybutanoate. (R)-3-Hydroxybutanoate + NAD+ <=> Acetoacetate + NADH + H+ (R01361, EC 1.1.1.30). Catalysed by 3-hydroxybutyrate dehydrogenase: AWM75_00535.
  Pyruvate => Acetyl-CoA. Acetyl-CoA + Formate <=> CoA + Pyruvate (R00212, EC 2.3.1.54). Catalysed by formate C-acetyltransferase: AWM75_01165.
  Pyruvate => (S)-2-Acetolactate. (S)-2-Acetolactate + CO2 <=> 2 Pyruvate (R00226, EC 2.2.1.6). Catalysed by acetolactate synthase I/II/III large subunit: AWM75_02975; acetolactate synthase I/III small subunit: AWM75_02970.
  (S)-2-Acetolactate => (R)-Acetoin. (S)-2-Acetolactate <=> (R)-Acetoin + CO2 (R02948, EC 4.1.1.5). Catalysed by acetolactate decarboxylase: AWM75_07255.
  (R)-Acetoin <=> (R,R)-Butane-2,3-diol. (R,R)-Butane-2,3-diol + NAD+ <=> (R)-Acetoin + NADH + H+ (R02946, EC 1.1.1.4). Catalysed by meso-butanediol dehydrogenase / (S,S)-butanediol dehydrogenase / diacetyl reductase: AWM75_01470, AWM75_03380.
  Diacetyl => (R)-Acetoin. (R)-Acetoin + NAD+ <=> Diacetyl + NADH + H+ (R02855, EC 1.1.1.303). Catalysed by meso-butanediol dehydrogenase / (S,S)-butanediol dehydrogenase / diacetyl reductase: AWM75_01470, AWM75_03380.
  Diacetyl => (S)-Acetoin. Diacetyl + NADH + H+ <=> (S)-Acetoin + NAD+ (R09078, EC 1.1.1.304). Catalysed by meso-butanediol dehydrogenase / (S,S)-butanediol dehydrogenase / diacetyl reductase: AWM75_01470, AWM75_03380; meso-butanediol dehydrogenase / (S,S)-butanediol dehydrogenase / diacetyl reductase: AWM75_07065.
  (S)-Acetoin <=> (S,S)-Butane-2,3-diol. (S,S)-Butane-2,3-diol + NAD+ <=> (S)-Acetoin + NADH + H+ (R03707, EC 1.1.1.76). Catalysed by meso-butanediol dehydrogenase / (S,S)-butanediol dehydrogenase / diacetyl reductase: AWM75_01470, AWM75_03380; meso-butanediol dehydrogenase / (S,S)-butanediol dehydrogenase / diacetyl reductase: AWM75_07065.
  Butanal => Butanoyl-CoA. Butanal + CoA + NAD+ <=> Butanoyl-CoA + NADH + H+ (R01172, EC 1.2.1.10). Catalysed by acetaldehyde dehydrogenase / alcohol dehydrogenase: AWM75_01495.
  Crotonoyl-CoA => Butanoyl-CoA. Butanoyl-CoA + NAD+ <=> Crotonoyl-CoA + NADH + H+ (R01171, EC 1.3.1.44). Catalysed by enoyl-[acyl-carrier protein] reductase / trans-2-enoyl-CoA reductase (NAD+): AWM75_05625.
  Glutaconyl-1-CoA => Crotonoyl-CoA. Glutaconyl-1-CoA <=> Crotonoyl-CoA + CO2 (R03028, EC 1.3.8.6, 7.2.4.5). Catalysed by carboxybiotin decarboxylase: AWM75_07085; glutaconyl-CoA/methylmalonyl-CoA decarboxylase subunit gamma: AWM75_07080.
  meso-2,3-Butanediol <=> (R)-Acetoin. meso-2,3-Butanediol + NAD+ <=> (R)-Acetoin + NADH + H+ (R10505, EC 1.1.1.-). Catalysed by meso-butanediol dehydrogenase / (S,S)-butanediol dehydrogenase / diacetyl reductase: AWM75_01470, AWM75_03380; meso-butanediol dehydrogenase / (S,S)-butanediol dehydrogenase / diacetyl reductase: AWM75_07065.

[Compounds on the reference map, across all species]
Pyruvate; Acetyl-CoA; L-Glutamate; 2-Oxoglutarate; Succinate; Succinyl-CoA; Fumarate; Methanol; Butanoyl-CoA; Acetoacetate; Acetone; Succinate semialdehyde; Butanoic acid; Acetoacetyl-CoA; 4-Aminobutanoate; (S)-3-Hydroxy-3-methylglutaryl-CoA; (R)-Malate; Diacetyl; (R)-Acetoin; Crotonoyl-CoA; 4-Hydroxybutanoic acid; (R)-3-Hydroxybutanoate; (S)-3-Hydroxybutanoyl-CoA; Maleic acid; Butanal; (S)-Acetoin; Propan-2-ol; Vinylacetyl-CoA; Glutaconyl-1-CoA; Butanoylphosphate; 2-Hydroxyglutarate; (R,R)-Butane-2,3-diol; (S,S)-Butane-2,3-diol; 2-Hydroxyglutaryl-CoA; (R)-3-Hydroxybutanoyl-CoA; (R)-3-((R)-3-Hydroxybutanoyloxy)butanoate; (S)-2-Acetolactate; 1-Butanol; Poly-beta-hydroxybutyrate; 3-Butynoate; 3-Butyn-1-al; 3-Butyn-1-ol; 4-Hydroxybutyryl-CoA; Methyl acetate; meso-2,3-Butanediol; Propane; Butane

[Related pathways]
  Glycolysis / Gluconeogenesis; Citrate cycle (TCA cycle); Alanine, aspartate and glutamate metabolism; Arginine and proline metabolism; Pyruvate metabolism; Vitamin B6 metabolism
